Phospholipid biosynthesis in Halorientalis IM1011

Genome GCF_001989615.1 (Euryarchaeota); 4 of 8 orthologous groups present.

- CdsA, CDP-diglyceride synthetase (COG0575; EC 2.7.7.41): BV210_RS09040 (WP_077206341.1, 180 aa)
  a 1,2-diacyl-sn-glycero-3-phosphate + CTP + H(+) = a CDP-1,2-diacyl-sn-glycerol + diphosphate
- Cls, Phosphatidylserine/phosphatidylglycerophosphate/cardiolipin synthase (COG1502; EC 2.7.8.8): BV210_RS02520 (WP_157525768.1, 295 aa), BV210_RS02685 (WP_084802546.1, 553 aa)
  a CDP-1,2-diacyl-sn-glycerol + L-serine = a 1,2-diacyl-sn-glycero-3-phospho-L-serine + CMP + H(+)
- Psd, Phosphatidylserine decarboxylase (COG0688; EC 4.1.1.65): BV210_RS17440 (WP_077207894.1, 197 aa)
  a 1,2-diacyl-sn-glycero-3-phospho-L-serine + H(+) = a 1,2-diacyl-sn-glycero-3-phosphoethanolamine + CO2
- PgsA, Phosphatidylglycerophosphate synthase (COG0558; EC 2.7.8.5): BV210_RS00215 (WP_077204693.1, 208 aa), BV210_RS09490 (WP_077206437.1, 254 aa)
  a CDP-1,2-diacyl-sn-glycerol + sn-glycerol 3-phosphate = a 1,2-diacyl-sn-glycero-3-phospho-(1'-sn-glycero-3'-phosphate) + CMP + H(+)
Not found in this genome: PlsB (COG2937), PlsC (COG0204), PgpA (COG1267), PgpB (COG0671)
